Organism: Candidatus Nitrospira nitrosa. Proteins placed by automatic annotation (unreviewed entries).

Member: glycerol-3-phosphate dehydrogenase [NAD(P)(+)] (EC 1.1.1.94); glycerol-3-phosphate dehydrogenase (NAD(+)) (EC 1.1.1.8). Genes: gpsA (COMA1_11284, A0A0S4LCS6)
  sn-glycerol 3-phosphate + NAD(+) = dihydroxyacetone phosphate + NADH + H(+) [RHEA:11092]
  sn-glycerol 3-phosphate + NADP(+) = dihydroxyacetone phosphate + NADPH + H(+) [RHEA:11096]

Pathway: glycerophospholipid metabolism (membrane lipid metabolism) in Candidatus Nitrospira nitrosa.
